Lipoprotein biosynthesis (diacylglyceryl transfer) in Maritalea mobilis

Class: Protein modification. Proteins placed by automatic annotation (unreviewed entries).

Member: phosphatidylglycerol--prolipoprotein diacylglyceryl transferase (EC 2.5.1.145). Genes: lgt (ATL17_0952, A0A4R6VVX7)
  L-cysteinyl-[prolipoprotein] + a 1,2-diacyl-sn-glycero-3-phospho-(1'-sn-glycerol) = an S-1,2-diacyl-sn-glyceryl-L-cysteinyl-[prolipoprotein] + sn-glycerol 1-phosphate + H(+) [RHEA:56712]
